Pantothenate and CoA biosynthesis - Moraxella bovoculi
KEGG pathway mbl00770
Organism: Moraxella bovoculi (Prokaryotes > Bacteria > other Gammaproteobacteria > Moraxella)
The steps and any description are KEGG's general ones. This genome's genes are matched to them by orthology.
Class: Metabolism > Metabolism of cofactors and vitamins

[Coenzyme A biosynthesis, pantothenate => CoA (module M00120, complete in this genome)]
Step 1: Pantothenate => D-4'-Phosphopantothenate. ATP + Pantothenate <=> ADP + D-4'-Phosphopantothenate (R03018, EC 2.7.1.33). Catalysed by type III pantothenate kinase: AAX09_01675.
Step 2: D-4'-Phosphopantothenate => (R)-4'-Phosphopantothenoyl-L-cysteine. CTP + D-4'-Phosphopantothenate + L-Cysteine <=> CMP + Diphosphate + (R)-4'-Phosphopantothenoyl-L-cysteine (R04231, EC 6.3.2.5). Catalysed by phosphopantothenoylcysteine decarboxylase / phosphopantothenate---cysteine ligase: AAX09_07075.
Step 3: (R)-4'-Phosphopantothenoyl-L-cysteine => Pantetheine 4'-phosphate. (R)-4'-Phosphopantothenoyl-L-cysteine <=> Pantetheine 4'-phosphate + CO2 (R03269, EC 4.1.1.36). Catalysed by phosphopantothenoylcysteine decarboxylase / phosphopantothenate---cysteine ligase: AAX09_07075.
Step 4: Pantetheine 4'-phosphate <=> Dephospho-CoA. ATP + Pantetheine 4'-phosphate <=> Diphosphate + Dephospho-CoA (R03035, EC 2.7.7.3). Catalysed by pantetheine-phosphate adenylyltransferase: AAX09_00615.
Step 5: Dephospho-CoA => CoA. ATP + Dephospho-CoA <=> ADP + CoA (R00130, EC 2.7.1.24). Catalysed by dephospho-CoA kinase: AAX09_09155.

[Pantothenate biosynthesis, valine/L-aspartate => pantothenate (module M00119, partly present)]
Step 1: L-Valine <=> 3-Methyl-2-oxobutanoic acid. L-Valine + 2-Oxoglutarate <=> 3-Methyl-2-oxobutanoic acid + L-Glutamate (R01214, EC 2.6.1.42). Catalysed by branched-chain amino acid aminotransferase: AAX09_05230.
Step 2: 3-Methyl-2-oxobutanoic acid => 2-Dehydropantoate. 5,10-Methylenetetrahydrofolate + 3-Methyl-2-oxobutanoic acid + H2O <=> Tetrahydrofolate + 2-Dehydropantoate (R01226, EC 2.1.2.11). Catalysed by 3-methyl-2-oxobutanoate hydroxymethyltransferase: panB (AAX09_09625).
Step 3: 2-Dehydropantoate <=> (R)-Pantoate. Reaction R02472. No gene is listed for this step.
Step 4: New starting compound: L-Aspartate => beta-Alanine. Reaction R00489. No gene is listed for this step.
Step 5: (R)-Pantoate + beta-Alanine => Pantothenate. ATP + (R)-Pantoate + beta-Alanine <=> AMP + Diphosphate + Pantothenate (R02473, EC 6.3.2.1). Catalysed by pantoate--beta-alanine ligase: panC (AAX09_09620).

[Further reactions]
  Pantetheine 4'-phosphate <=> Dephospho-CoA. Dephospho-CoA + H2O <=> Pantetheine 4'-phosphate + AMP (R03036, EC 3.6.1.9). Catalysed by nucleoside triphosphate diphosphatase: AAX09_09645.
  CoA + Apo-[acyl-carrier protein] => Acyl-carrier protein + Adenosine 3',5'-bisphosphate. CoA + Apo-[acyl-carrier protein] <=> Adenosine 3',5'-bisphosphate + Acyl-carrier protein (R01625, EC 2.7.8.-). Catalysed by 4'-phosphopantetheinyl transferase: AAX09_03300.
  Pyruvate => (S)-2-Acetolactate. (S)-2-Acetolactate + CO2 <=> 2 Pyruvate (R00226, EC 2.2.1.6). Catalysed by acetolactate synthase I/II/III large subunit: AAX09_08060; acetolactate synthase I/III small subunit: AAX09_08055.
  (S)-2-Acetolactate => (R)-2,3-Dihydroxy-3-methylbutanoate. (R)-2,3-Dihydroxy-3-methylbutanoate + NADP+ <=> (S)-2-Acetolactate + NADPH + H+ (R04439, EC 1.1.1.86). Catalysed by ketol-acid reductoisomerase: AAX09_08040.
  (R)-2,3-Dihydroxy-3-methylbutanoate => 3-Methyl-2-oxobutanoic acid. (R)-2,3-Dihydroxy-3-methylbutanoate <=> 3-Methyl-2-oxobutanoic acid + H2O (R04441, EC 4.2.1.9). Catalysed by dihydroxy-acid dehydratase: AAX09_03280.
  Pantetheine => Pantetheine 4'-phosphate. ATP + Pantetheine <=> ADP + Pantetheine 4'-phosphate (R02971, EC 2.7.1.33). Catalysed by type III pantothenate kinase: AAX09_01675.
  N-((R)-Pantothenoyl)-L-cysteine => (R)-4'-Phosphopantothenoyl-L-cysteine. ATP + N-((R)-Pantothenoyl)-L-cysteine <=> ADP + (R)-4'-Phosphopantothenoyl-L-cysteine (R04391, EC 2.7.1.33). Catalysed by type III pantothenate kinase: AAX09_01675.

[Modules complete in this genome]
  Valine/isoleucine biosynthesis, pyruvate => valine / 2-oxobutanoate => isoleucine (M00019)
  Coenzyme A biosynthesis, pantothenate => CoA (M00120)
